Vesicle trafficking > multi-pathway trafficking regulation > clathrin coated vesicle (CCV) machinery > AP-1 trans-Golgi network cargo adaptor complex
Marchantia polymorpha, MapMan bin assignment (MapMan store resource 538)

Identifier: 22.5.1.2
Parent bin: Vesicle trafficking > multi-pathway trafficking regulation > clathrin coated vesicle (CCV) machinery
Child terms with annotated genes: Vesicle trafficking > multi-pathway trafficking regulation > clathrin coated vesicle (CCV) machinery > AP-1 trans-Golgi network cargo adaptor complex > large subunit gamma (AP1G) (1); Vesicle trafficking > multi-pathway trafficking regulation > clathrin coated vesicle (CCV) machinery > AP-1 trans-Golgi network cargo adaptor complex > large subunit beta (AP1/2B) (1); Vesicle trafficking > multi-pathway trafficking regulation > clathrin coated vesicle (CCV) machinery > AP-1 trans-Golgi network cargo adaptor complex > medium subunit mu (AP1M) (1); Vesicle trafficking > multi-pathway trafficking regulation > clathrin coated vesicle (CCV) machinery > AP-1 trans-Golgi network cargo adaptor complex > small subunit sigma (AP1S) (1)

Vesicle trafficking > multi-pathway trafficking regulation > clathrin coated vesicle (CCV) machinery > AP-1 trans-Golgi network cargo adaptor complex > large subunit gamma (AP1G) (1):
mapoly0130s0022

Vesicle trafficking > multi-pathway trafficking regulation > clathrin coated vesicle (CCV) machinery > AP-1 trans-Golgi network cargo adaptor complex > large subunit beta (AP1/2B) (1):
mapoly0002s0295

Vesicle trafficking > multi-pathway trafficking regulation > clathrin coated vesicle (CCV) machinery > AP-1 trans-Golgi network cargo adaptor complex > medium subunit mu (AP1M) (1):
mapoly0033s0064

Vesicle trafficking > multi-pathway trafficking regulation > clathrin coated vesicle (CCV) machinery > AP-1 trans-Golgi network cargo adaptor complex > small subunit sigma (AP1S) (1):
- mapoly0002s0129
